# Linoleic acid metabolism - Nyctereutes procyonoides (raccoon dog)
KEGG pathway npo00591
Organism: Nyctereutes procyonoides (raccoon dog) (Eukaryotes > Animals > Mammals > Carnivora)
The steps and any description are KEGG's general ones. This genome's genes are matched to them by orthology.
Class: Metabolism > Lipid metabolism

## Reactions
  Phosphatidylcholine => Linoleate. Phosphatidylcholine + H2O <=> 1-Acyl-sn-glycero-3-phosphocholine + Linoleate (R07064, EC 3.1.1.4). Catalysed by secretory phospholipase A2: PLA2G3 (129508345), PLA2G1B (129508367), PLA2G12B (129509347), PLA2G2D (129513272), PLA2G5 (129513303), PLA2G2C (129513595), PLA2G2F (129513961), 129514271, 129519852, PLA2G12A (129521242); phospholipase B1, membrane-associated: PLB1 (129510912); cytosolic phospholipase A2: PLA2G4B (129504094), PLA2G4E (129504214), PLA2G4D (129504267), PLA2G4F (129504273), PLA2G4A (129506021); calcium-independent phospholipase A2: PLA2G6 (129511663); HRAS-like suppressor 3: PLAAT3 (129503025).
  Linoleate => (9Z,11E)-(13S)-13-Hydroperoxyoctadeca-9,11-dienoic acid. Linoleate + Oxygen <=> (9Z,11E)-(13S)-13-Hydroperoxyoctadeca-9,11-dienoic acid (R03626, EC 1.13.11.33). Catalysed by arachidonate 15-lipoxygenase: ALOX15 (129497273), 129497891.
  Linoleate => 9(10)-EpOME. Linoleate + Oxygen + NADPH + H+ <=> 9(10)-EpOME + NADP+ + H2O (R07055, EC 1.14.14.1, 1.14.14.-). Catalysed by cytochrome P450 family 1 subfamily A2: 129506143; cytochrome P450 family 2 subfamily E1: 129523248; cytochrome P450 family 2 subfamily J: 129497114; cytochrome P450 family 3 subfamily A: 129519424, 129519425, 129519426, 129519435.
  Linoleate => 12(13)-EpOME. Linoleate + Oxygen + NADPH + H+ <=> 12(13)-EpOME + NADP+ + H2O (R07056, EC 1.14.14.1, 1.14.14.-). Catalysed by cytochrome P450 family 1 subfamily A2: 129506143; cytochrome P450 family 2 subfamily E1: 129523248; cytochrome P450 family 2 subfamily J: 129497114; cytochrome P450 family 3 subfamily A: 129519424, 129519425, 129519426, 129519435.
